# Protein biosynthesis > translation elongation > eEF5 poly-P/G elongation factor activity > poly-P/G elongation factor (eEF5/eIF5A)

Organism: Spirodela polyrhiza
Source: MapMan bin assignment (MapMan store resource 545)

Genes assigned to this bin (3):
- spipo24g0008700
- spipo3g0105900
- spipo9g0018700

Identifier: 17.4.3.1
Parent bin: Protein biosynthesis > translation elongation > eEF5 poly-P/G elongation factor activity
